Organism: Natrialba magadii ATCC 43099. Proteins placed by automatic annotation (unreviewed entries).

Sub-pathway: L-seryl-tRNA(Sec) from L-serine and tRNA(Sec)
Step 1 of 1: serine--tRNA ligase (EC 6.1.1.11). Genes: serS (Nmag_2178, D3SW84)
  tRNA(Sec) + L-serine + ATP = L-seryl-tRNA(Sec) + AMP + diphosphate + H(+) [RHEA:42580]
  tRNA(Ser) + L-serine + ATP = L-seryl-tRNA(Ser) + AMP + diphosphate + H(+) [RHEA:12292]

Pathway: selenocysteinyl-tRNA(Sec) biosynthesis (aminoacyl-trna biosynthesis) in Natrialba magadii ATCC 43099.
